Organism: Erigeron canadensis
Source: MapMan bin assignment (PLAZA 5.0)

Genes assigned to this bin (1):
- ECA240G3864

MapMan bin: Cell cycle organisation > cytokinesis > preprophase microtubule organization > mitosis division plane protein (TAN1)
Identifier: 13.4.1.3
Parent bin: Cell cycle organisation > cytokinesis > preprophase microtubule organization
